# Fluorobenzoate degradation - Pseudoduganella plicata
KEGG pathway mpli00364
Organism: Pseudoduganella plicata (Prokaryotes > Bacteria > Betaproteobacteria > Pseudoduganella)
Projected from a reference pathway through KEGG orthologs, so not all of it need apply to this organism.
Class: Metabolism > Xenobiotics biodegradation and metabolism

## Reactions
  5-Fluoromuconolactone => 2-Maleylacetate. 5-Fluoromuconolactone + H2O <=> 2-Maleylacetate + Hydrofluoric acid (R08120, EC 3.1.1.45). Catalysed by carboxymethylenebutenolidase: E1742_19330, E1742_20520.
  4-Fluoromuconolactone => 2-Maleylacetate. 4-Fluoromuconolactone + H2O <=> 2-Maleylacetate + Hydrofluoric acid (R08121, EC 3.1.1.45). Catalysed by carboxymethylenebutenolidase: E1742_19330, E1742_20520.
